One subsystem of KBase model GCF_000204925.1, a genome-scale metabolic model of Metallosphaera cuprina Ar-4: 5 reactions and 4 genes.
The model file names no subsystems; reactions are grouped by the subsystem or pathway that their identifiers have in BiGG, VMH, KEGG or MetaCyc, so a group may be only a fragment of its pathway.

1. ATP:4-amino-5-hydroxymethyl-2-methylpyrimidine 5-phosphotransferase, EC 2.7.1.49
   ATP + Toxopyrimidine <-> ADP + H+ + 4-Amino-5-phosphomethyl-2-methylpyrimidine  (cytosol)
   Genes: thiD and thiD

2. ATP:4-amino-2-methyl-5-phosphomethylpyrimidine phosphotransferase, EC 2.7.4.7
   ATP + H+ + 4-Amino-5-phosphomethyl-2-methylpyrimidine <-> ADP + 4-Amino-2-methyl-5-diphosphomethylpyrimidine  (cytosol)
   Genes: thiD and thiD

3. 2-methyl-4-amino-5-hydroxymethylpyrimidine-diphosphate:4-methyl-5-(2-phosphoethyl)-thiazole 2-methyl-4-aminopyridine-5-methenyltransferase, EC 2.5.1.3
   4-Methyl-5--2-phosphoethyl-thiazole + 4-Amino-2-methyl-5-diphosphomethylpyrimidine <-> PPi + Thiamine phosphate  (cytosol)
   Genes: thiD and MCUP_RS07200 and MCUP_RS00625

4. ATP:thiamin-phosphate phosphotransferase, EC 2.7.4.16
   ATP + H+ + Thiamine phosphate <-> ADP + TPP  (cytosol)
   Genes: MCUP_RS00105

5. 1-Deoxy-D-xylulose-5-phosphate pyruvate-lyase (carboxylating), EC 2.2.1.7
   Pyruvate + H+ + Glyceraldehyde3-phosphate -> CO2 + 1-deoxy-D-xylulose5-phosphate  (cytosol)

Subsystem: Thiamine metabolism